Organism: Digitaria exilis
Source: MapMan bin assignment (PLAZA 5.0)

Subgroup 1 (18):
Dexi3A01G0018000, Dexi5B01G0025170, Dexi3B01G0003750, Dexi9B01G0027550, Dexi1A01G0014080, Dexi3A01G0034240, Dexi1A01G0012010, Dexi3B01G0018430, Dexi5A01G0024950, Dexi5A01G0019170, Dexi1B01G0013270, Dexi9B01G0012430, Dexi5B01G0019440, Dexi3B01G0035960, Dexi5A01G0018000, Dexi1B01G0012020, Dexi5B01G0018400, Dexi9A01G0015970

Protein (35):
Dexi1A01G0004870 Dexi2A01G0003060 Dexi2A01G0034530 Dexi2A01G0036870 Dexi2A01G0037180 Dexi2B01G0002830 Dexi2B01G0033220 Dexi2B01G0036170 Dexi3A01G0000720 Dexi3A01G0001860 Dexi3A01G0034660 Dexi3B01G0000820 Dexi3B01G0001900 Dexi3B01G0010640 Dexi3B01G0036410 Dexi5A01G0002450 Dexi5A01G0002470 Dexi5A01G0013800 Dexi5A01G0027570 Dexi5A01G0027590 Dexi5B01G0002510 Dexi5B01G0002530 Dexi5B01G0013920 Dexi5B01G0027780 Dexi5B01G0027800
Dexi8A01G0000780 Dexi8A01G0001940 Dexi8B01G0000690 Dexi8B01G0001770 Dexi9A01G0037390 Dexi9A01G0048470 Dexi9B01G0012570 Dexi9B01G0036190 Dexi9B01G0047890 DexiUA01G0002340

MapMan bin: Multi-process regulation > calcium-dependent signalling > CBL-CIPK calcium sensor and kinase complex
Identifier: 27.7.6
Parent bin: Multi-process regulation > calcium-dependent signalling
Child terms with annotated genes: Multi-process regulation > calcium-dependent signalling > CBL-CIPK calcium sensor and kinase complex > calcium sensor (CBL) (18); Multi-process regulation > calcium-dependent signalling > CBL-CIPK calcium sensor and kinase complex > CBL-dependent protein kinase (CIPK) (35)
